Peptidoglycan biosynthesis in Saltatorellus ferox

Class: Cell wall biogenesis. Proteins placed by automatic annotation (unreviewed entries).

Member: D-alanine--D-alanine ligase (EC 6.3.2.4). Genes: ddl (Poly30_28460, A0A518ETB9)
  2 D-alanine + ATP = D-alanyl-D-alanine + ADP + phosphate + H(+) [RHEA:11224]
Member: UDP-N-acetylmuramate dehydrogenase (EC 1.3.1.98). Genes: murB (Poly30_37180, A0A518EVQ8)
  UDP-N-acetyl-alpha-D-muramate + NADP(+) = UDP-N-acetyl-3-O-(1-carboxyvinyl)-alpha-D-glucosamine + NADPH + H(+) [RHEA:12248]
Member: UDP-N-acetylglucosamine 1-carboxyvinyltransferase (EC 2.5.1.7). Genes: murA (Poly30_25300, A0A518ESD6)
  phosphoenolpyruvate + UDP-N-acetyl-alpha-D-glucosamine = UDP-N-acetyl-3-O-(1-carboxyvinyl)-alpha-D-glucosamine + phosphate [RHEA:18681]
Member: UDP-N-acetylmuramoyl-L-alanyl-D-glutamate--2,6-diaminopimelate ligase (EC 6.3.2.13). Genes: murE (Poly30_37520, A0A518EVU8)
  UDP-N-acetyl-alpha-D-muramoyl-L-alanyl-D-glutamate + meso-2,6-diaminopimelate + ATP = UDP-N-acetyl-alpha-D-muramoyl-L-alanyl-gamma-D-glutamyl-meso-2,6-diaminopimelate + ADP + phosphate + H(+) [RHEA:23676]
Member: UDP-N-acetylmuramoyl-tripeptide--D-alanyl-D-alanine ligase (EC 6.3.2.10). Genes: murF (Poly30_37510, A0A518EVU6)
  D-alanyl-D-alanine + UDP-N-acetyl-alpha-D-muramoyl-L-alanyl-gamma-D-glutamyl-meso-2,6-diaminopimelate + ATP = UDP-N-acetyl-alpha-D-muramoyl-L-alanyl-gamma-D-glutamyl-meso-2,6-diaminopimeloyl-D-alanyl-D-alanine + ADP + phosphate + H(+) [RHEA:28374]
Member: phospho-N-acetylmuramoyl-pentapeptide-transferase (EC 2.7.8.13). Genes: mraY (Poly30_37500, A0A518EVW7)
  UDP-N-acetyl-alpha-D-muramoyl-L-alanyl-gamma-D-glutamyl-meso-2,6-diaminopimeloyl-D-alanyl-D-alanine + di-trans,octa-cis-undecaprenyl phosphate = di-trans,octa-cis-undecaprenyl diphospho-N-acetyl-alpha-D-muramoyl-L-alanyl-D-glutamyl-meso-2,6-diaminopimeloyl-D-alanyl-D-alanine + UMP [RHEA:28386]
Member: undecaprenyldiphospho-muramoylpentapeptide beta-N-acetylglucosaminyltransferase (EC 2.4.1.227). Genes: murG (Poly30_37460, A0A518EVU4)
  di-trans,octa-cis-undecaprenyl diphospho-N-acetyl-alpha-D-muramoyl-L-alanyl-D-glutamyl-meso-2,6-diaminopimeloyl-D-alanyl-D-alanine + UDP-N-acetyl-alpha-D-glucosamine = di-trans,octa-cis-undecaprenyl diphospho-[N-acetyl-alpha-D-glucosaminyl-(1->4)]-N-acetyl-alpha-D-muramoyl-L-alanyl-D-glutamyl-meso-2,6-diaminopimeloyl-D-alanyl-D-alanine + UDP + H(+) [RHEA:31227]
Other members. Genes: ykuD (Poly30_21350, A0A518ERG1), murD (Poly30_43040, A0A518EXD1)
